GDP-mannose metabolism

Organism: Triticum urartu
Source: Plant Reactome R-TUR-1119628

Inferred computationally, by protein orthology, from the curated rice pathway; names of forms and residue numbers follow that pathway's proteins.

Part of: Carbohydrate metabolism

Steps in order:

Step 1. Mannokinase
Equation: Man + ATP -> Man6P + ADP
Takes place in: cytosol
Catalyst: Mannokinase, mannokinase activity (EC 2.7.1.7)
Where:
  Man = D-mannopyranose
  Man6P = D-mannopyranose 6-phosphate(2-)
  Mannokinase = any of LOC125546071, LOC125534808
Leads to: step 3, step 2
Leads on, in another pathway, to: mannose-6-phosphate->fructose-6-phosphate (in Mannose degradation)

Step 2. Conversion of F6P to M6P
Equation: Fru(6)P -> Man6P
Takes place in: cytosol
Catalyst: TuG1812G0300000455.01, mannose-6-phosphate isomerase activity (EC 5.3.1.8)
Where:
  Fru(6)P = beta-D-fructofuranose 6-phosphate(2-)
Follows, from another pathway: Conversion of G6P to F6P (in Ascorbate biosynthesis)
Leads to: step 3

Step 3. Conversion of M6P to M1P
Equation: Man6P -> alpha-D-mannose 1-phosphate
Takes place in: cytosol
Catalyst: PMM, phosphomannomutase activity (EC 5.4.2.8)
Leads on, in another pathway, to: Conversion of M1P to GDP-mannose (in Ascorbate biosynthesis)

Genes (4): LOC125534808, LOC125546071, PMM, TuG1812G0300000455.01